RNA degradation - Cucurbita moschata (crookneck pumpkin)
KEGG pathway cmos03018
Organism: Cucurbita moschata (crookneck pumpkin) (Eukaryotes > Plants > Eudicots > Cucumber family)
The steps and any description are KEGG's general ones. This genome's genes are matched to them by orthology.
Class: Genetic Information Processing > Folding, sorting and degradation

The correct processing, quality control and turnover of cellular RNA molecules are critical to many aspects in the expression of genetic information. In eukaryotes, two major pathways of mRNA decay exist and both pathways are initiated by poly(A) shortening of the mRNA. In the 5' to 3' pathway, this is followed by decapping which then permits the 5' to 3' exonucleolytic degradation of transcripts. In the 3' to 5' pathway, the exosome, a large multisubunit complex, plays a key role. The exosome exists in archaeal cells, too. In bacteria, endoribonuclease E, a key enzyme involved in RNA decay and processing, organizes a protein complex called degradosome. RNase E or R interacts with the phosphate-dependent exoribonuclease polynucleotide phosphorylase, DEAD-box helicases, and additional factors in the RNA-degrading complex.

## Interactions and regulation (reference wiring, genes placed by orthology)
- 111430615 [PABPC] group (111430615 [PABPC], 111434661 [PABPC], 111442260 [PABPC], 111445344 [PABPC], 111447895 [PABPC], 111455064 [PABPC], 111456607 [PABPC], 111460708 [PABPC], 111461096 [PABPC]) activates 111435626 [CNOT7_8] group (111435626 [CNOT7_8], 111449978 [CNOT7_8], 111451625 [CNOT7_8], 111451626 [CNOT7_8], 111454439 [CNOT7_8], 111454440 [CNOT7_8], 111459188 [CNOT7_8], 111462726 [CNOT7_8], 111462886 [CNOT7_8], 111463977 [CNOT7_8], 111463978 [CNOT7_8]).

## Genes
- 111435953: ATP-dependent 6-phosphofructokinase 5, chloroplastic-like isoform X1 [K00850; EC 2.7.1.11]
- 111441125: ATP-dependent 6-phosphofructokinase 7-like isoform X1 [K00850; EC 2.7.1.11]
- 111447341: ATP-dependent 6-phosphofructokinase 5, chloroplastic-like [K00850; EC 2.7.1.11]
- 111447909: ATP-dependent 6-phosphofructokinase 4, chloroplastic-like [K00850; EC 2.7.1.11]
- 111452403: ATP-dependent 6-phosphofructokinase 3-like [K00850; EC 2.7.1.11]
- 111453612: ATP-dependent 6-phosphofructokinase 2 [K00850; EC 2.7.1.11]
- 111461629: ATP-dependent 6-phosphofructokinase 7-like [K00850; EC 2.7.1.11]
- 111435245: polyribonucleotide nucleotidyltransferase 2, mitochondrial [K00962; EC 2.7.7.8]
- 111441489: probable polyribonucleotide nucleotidyltransferase 1, chloroplastic [K00962; EC 2.7.7.8]
- 111438751: poly(A)-specific ribonuclease PARN isoform X1 [K01148; EC 3.1.13.4]
- 111456191: poly(A)-specific ribonuclease PARN-like isoform X1 [K01148; EC 3.1.13.4]
- 111462417: uncharacterized CRM domain-containing protein At3g25440, chloroplastic isoform X1 [K01148; EC 3.1.13.4]
- 111430677: enolase-like [K01689; EC 4.2.1.11]
- 111433186: enolase [K01689; EC 4.2.1.11]
- 111437858: enolase 1, chloroplastic [K01689; EC 4.2.1.11]
- 111452790: cytosolic enolase 3 [K01689; EC 4.2.1.11]
- 111463425: enolase-like [K01689; EC 4.2.1.11]
- 111443297: non-canonical poly(A) RNA polymerase PAPD5 [K03514; EC 2.7.7.19]
- 111432359: uncharacterized protein LOC111432359 [K03654; EC 5.6.2.4]
- 111461486: exosome complex component RRP45A-like [K03678]
- 111437483: exosome complex component RRP4 homolog [K03679]
- 111464056: exosome complex component RRP4 homolog isoform X1 [K03679]
- 111429887: putative exosome complex component rrp40 [K03681]
- 111433176: putative exosome complex component rrp40 [K03681]
- 111430597: heat shock 70 kDa protein, mitochondrial [K04043]
- 111447951: heat shock 70 kDa protein, mitochondrial-like [K04043]
- 111433995: chaperonin 60 subunit alpha 2, chloroplastic isoform X1 [K04077; EC 5.6.1.7]
- 111437173: ruBisCO large subunit-binding protein subunit beta, chloroplastic [K04077; EC 5.6.1.7]
- 111448162: ruBisCO large subunit-binding protein subunit alpha-like [K04077; EC 5.6.1.7]
- 111449606: chaperonin 60 subunit beta 4, chloroplastic-like [K04077; EC 5.6.1.7]
- 111455859: chaperonin CPN60-like 2, mitochondrial [K04077; EC 5.6.1.7]
- 111459478: ruBisCO large subunit-binding protein subunit alpha [K04077; EC 5.6.1.7]
- 111460315: chaperonin CPN60-1, mitochondrial [K04077; EC 5.6.1.7]
- 111460590: chaperonin CPN60-2, mitochondrial-like [K04077; EC 5.6.1.7]
- 111461463: ruBisCO large subunit-binding protein subunit beta, chloroplastic-like [K04077; EC 5.6.1.7]
- 111464468: chaperonin CPN60-2, mitochondrial [K04077; EC 5.6.1.7]
- 111441251: exosome complex component CSL4 [K07573]
- 111448316: uncharacterized protein LOC111448316 isoform X1 [K10643; EC 2.3.2.27]
- 111451202: uncharacterized protein LOC111451202 isoform X1 [K10643; EC 2.3.2.27]
- 111446911: exosome complex component RRP41 homolog [K11600]
- 111439142: CCR4-NOT transcription complex subunit 3-like isoform X1 [K12580]
- 111439249: CCR4-NOT transcription complex subunit 3-like isoform X1 [K12580]
- 111435626: putative CCR4-associated factor 1 homolog 8 [K12581]
- 111449978: probable CCR4-associated factor 1 homolog 11 [K12581]
- 111451625: putative CCR4-associated factor 1 homolog 8 [K12581]
- 111451626: putative CCR4-associated factor 1 homolog 8 [K12581]
- 111454439: probable CCR4-associated factor 1 homolog 7 [K12581]
- 111454440: probable CCR4-associated factor 1 homolog 7 [K12581]
- 111459188: probable CCR4-associated factor 1 homolog 11 [K12581]
- 111462726: probable CCR4-associated factor 1 homolog 7 [K12581]
- 111462886: probable CCR4-associated factor 1 homolog 7 [K12581]
- 111463977: putative CCR4-associated factor 1 homolog 8 [K12581]
- 111463978: putative CCR4-associated factor 1 homolog 8 [K12581]
- 111434671: exosome complex exonuclease RRP44 homolog A-like [K12585; EC 3.1.13.-]
- 111455103: exosome complex exonuclease RRP44 homolog A-like [K12585; EC 3.1.13.-]
- 111435558: exosome complex component RRP43 [K12586]
- 111449089: exosome complex component RRP41-like [K12587]
- 111434693: exosome complex component RRP42 [K12589]
- 111454378: exosome complex exonuclease RRP46 homolog [K12590]
- 111432526: protein RRP6-like 2 [K12591; EC 3.1.13.-]
- 111453438: protein RRP6-like 2 [K12591; EC 3.1.13.-]
- 111442695: nuclear nucleic acid-binding protein C1D-like [K12592]
- 111445751: nuclear nucleic acid-binding protein C1D-like [K12592]
- 111448524: uncharacterized protein LOC111448524 isoform X1 [K12593]
- 111451657: uncharacterized protein LOC111451657 [K12593]
- 111436255: DExH-box ATP-dependent RNA helicase DExH10 [K12598; EC 5.6.2.6]
- 111460149: DExH-box ATP-dependent RNA helicase DExH9-like [K12598; EC 5.6.2.6]
- 111464445: DExH-box ATP-dependent RNA helicase DExH9-like isoform X1 [K12598; EC 5.6.2.6]
- 111452275: DExH-box ATP-dependent RNA helicase DExH11 isoform X1 [K12599; EC 5.6.2.6]
- 111442802: tetratricopeptide repeat protein SKI3 isoform X1 [K12600]
- 111461552: WD repeat-containing protein VIP3 [K12602]
- 111435560: carbon catabolite repressor protein 4 homolog 1-like [K12603; EC 3.1.13.4]
- 111441499: carbon catabolite repressor protein 4 homolog 1-like [K12603; EC 3.1.13.4]
- 111443256: carbon catabolite repressor protein 4 homolog 4 isoform X1 [K12603; EC 3.1.13.4]
- 111444853: carbon catabolite repressor protein 4 homolog 1-like [K12603; EC 3.1.13.4]
- 111432166: CCR4-NOT transcription complex subunit 1-like [K12604]
- 111449221: CCR4-NOT transcription complex subunit 1-like isoform X1 [K12604]
- 111448793: probable NOT transcription complex subunit VIP2 isoform X1 [K12605]
- 111451091: probable NOT transcription complex subunit VIP2 isoform X1 [K12605]
- 111451093: probable NOT transcription complex subunit VIP2 isoform X1 [K12605]
- 111442939: CCR4-NOT transcription complex subunit 9-like [K12606]
- 111446310: CCR4-NOT transcription complex subunit 9-like [K12606]
- 111455057: CCR4-NOT transcription complex subunit 9-like isoform X1 [K12606]
- 111437239: CCR4-NOT transcription complex subunit 10-like isoform X1 [K12607]
- 111461648: CCR4-NOT transcription complex subunit 10-like [K12607]
- 111456494: ABC transporter I family member 19-like [K12608]
- 111462046: ABC transporter I family member 20 [K12608]
- 111433245: mRNA-decapping enzyme-like protein [K12611; EC 3.-.-.-]
- 111463459: mRNA-decapping enzyme-like protein [K12611; EC 3.-.-.-]
- 111458180: mRNA-decapping enzyme subunit 2-like [K12613; EC 3.6.1.62]
- 111464573: mRNA-decapping enzyme subunit 2-like [K12613; EC 3.6.1.62]
- 111431941: DEAD-box ATP-dependent RNA helicase 8-like [K12614; EC 5.6.2.7]
- 111446001: DEAD-box ATP-dependent RNA helicase 8-like [K12614; EC 5.6.2.7]
- 111438721: enhancer of mRNA-decapping protein 4 [K12616]
- 111437511: uncharacterized protein LOC111437511 [K12617]
- 111443142: protein PAT1 homolog 1-like [K12617]
- 111445957: uncharacterized protein LOC111445957 isoform X1 [K12617]
- 111447147: protein PAT1 homolog 1-like [K12617]
- 111454256: 5'-3' exoribonuclease 3-like [K12619; EC 3.1.13.-]
- 111456650: sm-like protein LSM1B [K12620]
- 111457720: sm-like protein LSM1B [K12620]
- 111464261: sm-like protein LSM1B [K12620]
- 111437386: sm-like protein LSM2 [K12621]
- 111463792: sm-like protein LSM2 [K12621]
- 111445386: sm-like protein LSM3A [K12622]
- 111455423: sm-like protein LSM3A [K12622]
- 111433469: sm-like protein LSM4 isoform X1 [K12623]
- 111442734: sm-like protein LSM4 [K12623]
- 111437295: sm-like protein LSM5 [K12624]
- 111463894: sm-like protein LSM5 [K12624]
- 111447304: sm-like protein LSM36B isoform X1 [K12625]
- 111447731: U6 snRNA-associated Sm-like protein LSm6 [K12625]
- 111441416: sm-like protein LSM7 [K12626]
- 111452019: sm-like protein LSM7 [K12626]
- 111457194: sm-like protein LSM8 [K12627]
- 111430615: polyadenylate-binding protein 8-like [K13126]
- 111434661: polyadenylate-binding protein 2 [K13126]
- 111442260: LOW QUALITY PROTEIN: polyadenylate-binding protein 7-like [K13126]
- 111445344: polyadenylate-binding protein 3-like [K13126]
- 111447895: polyadenylate-binding protein 2-like [K13126]
- 111455064: polyadenylate-binding protein 2-like [K13126]
- 111456607: 30S ribosomal protein 2, chloroplastic-like isoform X1 [K13126]
- 111460708: 30S ribosomal protein 2, chloroplastic-like [K13126]
- 111461096: polyadenylate-binding protein 3 [K13126]
- 111429870: DExH-box ATP-dependent RNA helicase DExH3 [K14442; EC 5.6.2.6]
- 111437674: DExH-box ATP-dependent RNA helicase DExH6-like isoform X1 [K14442; EC 5.6.2.6]
- 111441971: DExH-box ATP-dependent RNA helicase DExH1 isoform X1 [K14442; EC 5.6.2.6]
- 111447032: DExH-box ATP-dependent RNA helicase DExH6 isoform X1 [K14442; EC 5.6.2.6]
- 111449254: DExH-box ATP-dependent RNA helicase DExH5, mitochondrial-like [K14442; EC 5.6.2.6]
- 111458384: DExH-box ATP-dependent RNA helicase DExH5, mitochondrial-like isoform X1 [K14442; EC 5.6.2.6]
- 111458570: DExH-box ATP-dependent RNA helicase DExH3 [K14442; EC 5.6.2.6]
